Pathway: Porphyrin metabolism - Cronobacter sakazakii ES15
KEGG pathway csk00860
Organism: Cronobacter sakazakii ES15 (Prokaryotes > Bacteria > Enterobacteria > Cronobacter)
The steps and any description are KEGG's general ones. This genome's genes are matched to them by orthology.
Class: Metabolism > Metabolism of cofactors and vitamins

Porphyrins are a group of chemical compounds with the backbone ring structure consisting of four linked pyrrole units. Metal complexes of porphyrins, as well as those of corrinoids with the one-carbon shorter ring structure, play important biological roles. They include iron-containing heme, magnesium-containing chlorophyll, nickel-containing coenzyme F430 and cobalt-containing cobamide (such as vitamin B12 coenzyme) as shown in this map.

Heme biosynthesis, plants and bacteria, glutamate => heme (module M00121, complete in this genome)
(1) L-Glutamate => L-Glutamyl-tRNA(Glu). tRNA(Glu) + L-Glutamate + ATP <=> L-Glutamyl-tRNA(Glu) + Diphosphate + AMP (R05578, EC 6.1.1.17). Catalysed by glutamyl-tRNA synthetase: gltX (ES15_1104).
(2) L-Glutamyl-tRNA(Glu) => (S)-4-Amino-5-oxopentanoate. L-Glutamyl-tRNA(Glu) + NADPH + H+ <=> (S)-4-Amino-5-oxopentanoate + tRNA(Glu) + NADP+ (R04109, EC 1.2.1.70). Catalysed by glutamyl-tRNA reductase: hemA (ES15_1728).
(3) (S)-4-Amino-5-oxopentanoate => 5-Aminolevulinate. 5-Aminolevulinate <=> (S)-4-Amino-5-oxopentanoate (R02272, EC 5.4.3.8). Catalysed by glutamate-1-semialdehyde 2,1-aminomutase: hemL (ES15_3174).
(4) 5-Aminolevulinate => Porphobilinogen. 2 5-Aminolevulinate <=> Porphobilinogen + 2 H2O (R00036, EC 4.2.1.24). Catalysed by porphobilinogen synthase: hemB (ES15_3016).
(5) Porphobilinogen => Hydroxymethylbilane. 4 Porphobilinogen + H2O <=> Hydroxymethylbilane + 4 Ammonia (R00084, EC 2.5.1.61). Catalysed by hydroxymethylbilane synthase: hemX1 (ES15_3684).
(6) Hydroxymethylbilane => Uroporphyrinogen III. Hydroxymethylbilane <=> Uroporphyrinogen III + H2O (R03165, EC 4.2.1.75). Catalysed by uroporphyrinogen-III synthase: hemD (ES15_3685).
(7) Uroporphyrinogen III => Coproporphyrinogen III. Uroporphyrinogen III <=> Coproporphyrinogen III + 4 CO2 (R03197, EC 4.1.1.37). Catalysed by uroporphyrinogen decarboxylase: hemE (ES15_3616).
(8) Coproporphyrinogen III => Protoporphyrinogen IX. Coproporphyrinogen III + Oxygen <=> Protoporphyrinogen IX + 2 CO2 + 2 H2O (R03220, EC 1.3.3.3). Catalysed by coproporphyrinogen III oxidase: hemF (ES15_1082). Alternatively: Coproporphyrinogen III + 2 S-Adenosyl-L-methionine <=> Protoporphyrinogen IX + 2 CO2 + 2 L-Methionine + 2 5'-Deoxyadenosine (R06895, EC 1.3.98.3). Catalysed by oxygen-independent coproporphyrinogen III oxidase: hemN1 (ES15_0024).
(9) Protoporphyrinogen IX => Protoporphyrin. Protoporphyrinogen IX + 3 Quinone <=> Protoporphyrin + 3 Hydroquinone (R09489, EC 1.3.5.3). Catalysed by menaquinone-dependent protoporphyrinogen oxidase: hemG (ES15_3641).
(10) Protoporphyrin => Heme. Protoporphyrin + Fe2+ <=> Heme + 2 H+ (R00310, EC 4.98.1.1). Catalysed by protoporphyrin/coproporphyrin ferrochelatase: hemH (ES15_2878).

Siroheme biosynthesis, glutamyl-tRNA => siroheme (module M00846, complete in this genome)
(1) L-Glutamyl-tRNA(Glu) => (S)-4-Amino-5-oxopentanoate. Reaction R04109 (hemA), as in step 2 of module M00121.
(2) (S)-4-Amino-5-oxopentanoate => 5-Aminolevulinate. Reaction R02272 (hemL), as in step 3 of module M00121.
(3) 5-Aminolevulinate => Porphobilinogen. Reaction R00036 (hemB), as in step 4 of module M00121.
(4) Porphobilinogen => Hydroxymethylbilane. Reaction R00084 (hemX1), as in step 5 of module M00121.
(5) Hydroxymethylbilane => Uroporphyrinogen III. Reaction R03165 (hemD), as in step 6 of module M00121.
(6) Uroporphyrinogen III => Precorrin 2. 2 S-Adenosyl-L-methionine + Uroporphyrinogen III <=> 2 S-Adenosyl-L-homocysteine + Precorrin 2 (R03194, EC 2.1.1.107). Catalysed by uroporphyrin-III C-methyltransferase / precorrin-2 dehydrogenase / sirohydrochlorin ferrochelatase: ES15_0293, cysG (ES15_0795); uroporphyrin-III C-methyltransferase: hemX2 (ES15_3686).
(7) Precorrin 2 => Sirohydrochlorin. Precorrin 2 + NAD+ <=> Sirohydrochlorin + NADH + H+ (R03947, EC 1.3.1.76). Catalysed by uroporphyrin-III C-methyltransferase / precorrin-2 dehydrogenase / sirohydrochlorin ferrochelatase: ES15_0293, cysG.
(8) Sirohydrochlorin => Siroheme. Siroheme + 2 H+ <=> Fe2+ + Sirohydrochlorin (R02864, EC 4.99.1.4). Catalysed by uroporphyrin-III C-methyltransferase / precorrin-2 dehydrogenase / sirohydrochlorin ferrochelatase: ES15_0293, cysG.

Further reactions
* Cob(II)yrinate a,c diamide => Adenosyl cobyrinate a,c diamide. 2 ATP + 2 Cob(II)yrinate a,c diamide + [Reduced NADPH---hemoprotein reductase] <=> 2 Triphosphate + 2 Adenosyl cobyrinate a,c diamide + [Oxidized NADPH---hemoprotein reductase] (R12184, EC 2.5.1.17). Catalysed by cob(I)alamin adenosyltransferase: ES15_1795.
* Coproporphyrin III => Fe-coproporphyrin III. Fe-coproporphyrin III + 2 H+ <=> Coproporphyrin III + Fe2+ (R11329, EC 4.99.1.9). Catalysed by protoporphyrin/coproporphyrin ferrochelatase: hemH.
* Cob(I)yrinate a,c diamide => Adenosyl cobyrinate a,c diamide. Cob(I)yrinate a,c diamide + ATP <=> Adenosyl cobyrinate a,c diamide + Triphosphate (R05220, EC 2.5.1.17). Catalysed by cob(I)alamin adenosyltransferase: ES15_1795.
* Uroporphyrinogen I => Coproporphyrinogen I. Uroporphyrinogen I <=> Coproporphyrinogen I + 4 CO2 (R04972, EC 4.1.1.37). Catalysed by uroporphyrinogen decarboxylase: hemE.
* Fe2+ => Fe3+. Oxygen + 4 Fe2+ + 4 H+ <=> 4 Fe3+ + 2 H2O (R00078, EC 1.16.3.1). Catalysed by bacterioferritin: ES15_0329.
* Heme => Heme O. Heme + H2O + trans,trans-Farnesyl diphosphate <=> Heme O + Diphosphate (R07411, EC 2.5.1.141). Catalysed by heme o synthase: cyoE (ES15_2957).
* Cob(I)alamin => Cobamide coenzyme. ATP + Cob(I)alamin <=> Triphosphate + Cobamide coenzyme (R01492, EC 2.5.1.17). Catalysed by cob(I)alamin adenosyltransferase: ES15_1795.
* Cobinamide => Adenosyl cobinamide. ATP + Cobinamide <=> Triphosphate + Adenosyl cobinamide (R07268, EC 2.5.1.17). Catalysed by cob(I)alamin adenosyltransferase: ES15_1795.

Modules complete in this genome
* Heme biosynthesis, plants and bacteria, glutamate => heme (M00121)
* Siroheme biosynthesis, glutamyl-tRNA => siroheme (M00846)
